RNA biosynthesis > RNA polymerase II-dependent transcription > transcription initiation > TFIIh basal transcription factor complex > CAK kinase module > cyclin-dependent kinase component
Panicum hallii, MapMan bin assignment (PLAZA 5.0)

Identifier: 15.3.3.5.2.2
Parent bin: RNA biosynthesis > RNA polymerase II-dependent transcription > transcription initiation > TFIIh basal transcription factor complex > CAK kinase module

Genes assigned to this bin (1):
- Pahal.3G293000
